AGORA2 Clostridium saudiense JCC: Fatty acid synthesis
Organism: Clostridium saudiense JCC
88 reactions and 8 genes.

- H+ + Malonyl-[acyl-carrier protein] + Octanoyl-ACP (n-C8:0ACP) → 3-Oxodecanoyl-[acyl-carrier protein] + acyl carrier protein + CO2 in the cytosol. 3-oxoacyl-[acyl-carrier-protein] synthase (n-C10:0) (EC 2.3.1.41), encoded by Clostridium_saudiense_JCC.RAST.CDS.2538 and Clostridium_saudiense_JCC.RAST.CDS.2543. MetaNetX MNXR81380.
- 3-Oxodecanoyl-[acyl-carrier protein] + H+ + NADPH ⇌ (R)-3-Hydroxydecanoyl-[acyl-carrier protein] + NADP+ in the cytosol. 3-oxoacyl-[acyl-carrier-protein] reductase (n-C10:0) (EC 1.1.1.100), encoded by Clostridium_saudiense_JCC.RAST.CDS.511 or Clostridium_saudiense_JCC.RAST.CDS.2539 or Clostridium_saudiense_JCC.RAST.CDS.2968 or Clostridium_saudiense_JCC.RAST.CDS.2105. MetaNetX MNXR68183.
- 10-methyl-undecanoyl-ACP + H+ + Malonyl-[acyl-carrier protein] → 12-methyl-3-oxo-tridecanoyl-ACP + acyl carrier protein + CO2 in the cytosol. 10-methyl-undecanoyl-ACPmalonyl-[acyl-carrier-protein] C-acyltransferase (decarboxylating) (EC 2.3.1.41), encoded by Clostridium_saudiense_JCC.RAST.CDS.2538 and Clostridium_saudiense_JCC.RAST.CDS.2543. MetaNetX MNXR47572.
- 12-methyl-3-oxo-tridecanoyl-ACP + H+ + NADPH ⇌ 12-methyl-3-hydroxy-tridecanoyl-ACP + NADP+ in the cytosol. 12-methyl-3-oxo-tridecanoyl-ACPNADP+ oxidoreductase (EC 1.1.1.100), encoded by Clostridium_saudiense_JCC.RAST.CDS.2539 or Clostridium_saudiense_JCC.RAST.CDS.2105 or Clostridium_saudiense_JCC.RAST.CDS.2968 or Clostridium_saudiense_JCC.RAST.CDS.511. MetaNetX MNXR27700.
- Decanoyl-ACP (n-C10:0ACP) + H+ + Malonyl-[acyl-carrier protein] → 3-Oxododecanoyl-[acyl-carrier protein] + acyl carrier protein + CO2 in the cytosol. 3-oxoacyl-[acyl-carrier-protein] synthase (n-C12:0) (EC 2.3.1.41), encoded by Clostridium_saudiense_JCC.RAST.CDS.2538 and Clostridium_saudiense_JCC.RAST.CDS.2543. MetaNetX MNXR81381.
- 3-Oxododecanoyl-[acyl-carrier protein] + H+ + NADPH ⇌ (R)-3-Hydroxydodecanoyl-[acyl-carrier protein] + NADP+ in the cytosol. 3-oxoacyl-[acyl-carrier-protein] reductase (n-C12:0) (EC 1.1.1.100), encoded by Clostridium_saudiense_JCC.RAST.CDS.2968 or Clostridium_saudiense_JCC.RAST.CDS.2105 or Clostridium_saudiense_JCC.RAST.CDS.2539 or Clostridium_saudiense_JCC.RAST.CDS.511. MetaNetX MNXR68184.
- 12-methyl-tridecanoyl-ACP + H+ + Malonyl-[acyl-carrier protein] → 14-methyl-3-oxo-pentadecanoyl-ACP + acyl carrier protein + CO2 in the cytosol. 12-methyl-tridecanoyl-ACPmalonyl-[acyl-carrier-protein] C-acyltransferase (decarboxylating) (EC 2.3.1.41), encoded by Clostridium_saudiense_JCC.RAST.CDS.2538 and Clostridium_saudiense_JCC.RAST.CDS.2543. MetaNetX MNXR47573.
- 14-methyl-3-oxo-pentadecanoyl-ACP + H+ + NADPH ⇌ 14-methyl-3-hydroxy-pentadecanoyl-ACP + NADP+ in the cytosol. 14-methyl-3-oxo-pentadecanoyl-ACPNADP+ oxidoreductase (EC 1.1.1.100), encoded by Clostridium_saudiense_JCC.RAST.CDS.2105 or Clostridium_saudiense_JCC.RAST.CDS.2968 or Clostridium_saudiense_JCC.RAST.CDS.2539 or Clostridium_saudiense_JCC.RAST.CDS.511. MetaNetX MNXR27704.
- Dodecanoyl-ACP (n-C12:0ACP) + H+ + Malonyl-[acyl-carrier protein] → 3-Oxotetradecanoyl-[acyl-carrier protein] + acyl carrier protein + CO2 in the cytosol. 3-oxoacyl-[acyl-carrier-protein] synthase (n-C14:0) (EC 2.3.1.41), encoded by Clostridium_saudiense_JCC.RAST.CDS.2538 and Clostridium_saudiense_JCC.RAST.CDS.2543. MetaNetX MNXR81382.
- 3-Oxotetradecanoyl-[acyl-carrier protein] + H+ + NADPH ⇌ (R)-3-Hydroxytetradecanoyl-[acyl-carrier protein] + NADP+ in the cytosol. 3-oxoacyl-[acyl-carrier-protein] reductase (n-C14:0) (EC 1.1.1.100), encoded by Clostridium_saudiense_JCC.RAST.CDS.511 or Clostridium_saudiense_JCC.RAST.CDS.2105 or Clostridium_saudiense_JCC.RAST.CDS.2968 or Clostridium_saudiense_JCC.RAST.CDS.2539. MetaNetX MNXR68185.
- H+ + Malonyl-[acyl-carrier protein] + Myristoyl-ACP (n-C14:0ACP) → 3-Oxohexadecanoyl-[acyl-carrier protein] + acyl carrier protein + CO2 in the cytosol. 3-oxoacyl-[acyl-carrier-protein] synthase (n-C16:0) (EC 2.3.1.41), encoded by Clostridium_saudiense_JCC.RAST.CDS.2538 and Clostridium_saudiense_JCC.RAST.CDS.2543. MetaNetX MNXR81383.
- 3-Oxohexadecanoyl-[acyl-carrier protein] + H+ + NADPH ⇌ R-3-hydroxypalmitoyl-[acyl-carrier protein] + NADP+ in the cytosol. 3-oxoacyl-[acyl-carrier-protein] reductase (n-C16:0) (EC 1.1.1.100), encoded by Clostridium_saudiense_JCC.RAST.CDS.2968 or Clostridium_saudiense_JCC.RAST.CDS.2105 or Clostridium_saudiense_JCC.RAST.CDS.2539 or Clostridium_saudiense_JCC.RAST.CDS.511. MetaNetX MNXR68186.
- H+ + Malonyl-[acyl-carrier protein] + Palmitoyl-ACP (n-C16:0ACP) → 3-Oxooctadecanoyl-[acyl-carrier protein] + acyl carrier protein + CO2 in the cytosol. 3-oxoacyl-[acyl-carrier-protein] synthase (n-C18:0) (EC 2.3.1.41), encoded by Clostridium_saudiense_JCC.RAST.CDS.2543 and Clostridium_saudiense_JCC.RAST.CDS.2538. MetaNetX MNXR79893.
- 3-Oxooctadecanoyl-[acyl-carrier protein] + H+ + NADPH ⇌ (R)-3-Hydroxyoctadecanoyl-[acyl-carrier protein] + NADP+ in the cytosol. 3-oxoacyl-[acyl-carrier-protein] reductase (n-C18:0) (EC 1.1.1.100), encoded by Clostridium_saudiense_JCC.RAST.CDS.2105 or Clostridium_saudiense_JCC.RAST.CDS.2968 or Clostridium_saudiense_JCC.RAST.CDS.2539 or Clostridium_saudiense_JCC.RAST.CDS.511. MetaNetX MNXR27735.
- 2-methylpropionyl-ACP,isobutyryl-ACP + H+ + Malonyl-[acyl-carrier protein] → 4-methyl-3-oxo-pentanoyl-ACP + acyl carrier protein + CO2 in the cytosol. 2-methylpropionyl-ACPmalonyl-[acyl-carrier-protein] C-acyltransferase (decarboxylating) (EC 2.3.1.41), encoded by Clostridium_saudiense_JCC.RAST.CDS.2543 and Clostridium_saudiense_JCC.RAST.CDS.2538. MetaNetX MNXR47568.
- 4-methyl-3-oxo-pentanoyl-ACP + H+ + NADPH ⇌ 4-methyl-3-hydroxy-pentanoyl-ACP + NADP+ in the cytosol. 4-methyl-3-oxo-pentanoyl-ACPNADP+ oxidoreductase (EC 1.1.1.100), encoded by Clostridium_saudiense_JCC.RAST.CDS.511 or Clostridium_saudiense_JCC.RAST.CDS.2105 or Clostridium_saudiense_JCC.RAST.CDS.2968 or Clostridium_saudiense_JCC.RAST.CDS.2539. MetaNetX MNXR27684.
- 3-methylbutanoyl-ACP,isovaleryl-ACP + H+ + Malonyl-[acyl-carrier protein] → 5-methyl-3-oxo-hexanoyl-ACP + acyl carrier protein + CO2 in the cytosol. 3-methylbutanoyl-ACPmalonyl-[acyl-carrier-protein] C-acyltransferase (decarboxylating) (EC 2.3.1.41), encoded by Clostridium_saudiense_JCC.RAST.CDS.2543 and Clostridium_saudiense_JCC.RAST.CDS.2538. MetaNetX MNXR47561.
- 5-methyl-3-oxo-hexanoyl-ACP + H+ + NADPH ⇌ 5-methyl-3-hydroxy-hexanoyl-ACP + NADP+ in the cytosol. 5-methyl-3-oxo-hexanoyl-ACPNADP+ oxidoreductase (EC 1.1.1.100), encoded by Clostridium_saudiense_JCC.RAST.CDS.2539 or Clostridium_saudiense_JCC.RAST.CDS.2968 or Clostridium_saudiense_JCC.RAST.CDS.2105 or Clostridium_saudiense_JCC.RAST.CDS.511. MetaNetX MNXR27659.
- 5-methyl-3-hydroxy-hexanoyl-ACP → 5-methyl-trans-hex-2-enoyl-ACP + H2O in the cytosol. 5-methyl-3-hydroxy-hexanoyl-ACP hydro-lyase (EC 4.2.1.59), no gene assigned. MetaNetX MNXR27660.
- 5-methyl-trans-hex-2-enoyl-ACP + H+ + NADH → 5-methyl-hexanoyl-ACP + NAD+ in the cytosol. 5-methyl-trans-hex-2-enoyl-ACPNAD+ oxidoreductase (A-specific) (EC 1.3.1.9), no gene assigned. MetaNetX MNXR27713.
- 5-methyl-hexanoyl-ACP + H+ + Malonyl-[acyl-carrier protein] → 7-methyl-3-oxo-octanoyl-ACP + acyl carrier protein + CO2 in the cytosol. 5-methyl-hexanoyl-ACPmalonyl-[acyl-carrier-protein] C-acyltransferase (decarboxylating) (EC 2.3.1.41), encoded by Clostridium_saudiense_JCC.RAST.CDS.2543 and Clostridium_saudiense_JCC.RAST.CDS.2538. MetaNetX MNXR47562.
- 7-methyl-3-oxo-octanoyl-ACP + H+ + NADPH ⇌ 7-methyl-3-hydroxy-octanoyl-ACP + NADP+ in the cytosol. 7-methyl-3-oxo-octanoyl-ACPNADP+ oxidoreductase (EC 1.1.1.100), encoded by Clostridium_saudiense_JCC.RAST.CDS.2968 or Clostridium_saudiense_JCC.RAST.CDS.2105 or Clostridium_saudiense_JCC.RAST.CDS.2539 or Clostridium_saudiense_JCC.RAST.CDS.511. MetaNetX MNXR27663.
- 7-methyl-3-hydroxy-octanoyl-ACP → 7-methyl-trans-oct-2-enoyl-ACP + H2O in the cytosol. 7-methyl-3-hydroxy-octanoyl-ACP hydro-lyase (EC 4.2.1.59), no gene assigned. MetaNetX MNXR27664.
- 7-methyl-trans-oct-2-enoyl-ACP + H+ + NADH → 7-methyl-octanoyl-ACP + NAD+ in the cytosol. 7-methyl-trans-oct-2-enoyl-ACPNAD+ oxidoreductase (A-specific) (EC 1.3.1.9), no gene assigned. MetaNetX MNXR27714.
- 7-methyl-octanoyl-ACP + H+ + Malonyl-[acyl-carrier protein] → 9-methyl-3-oxo-decanoyl-ACP + acyl carrier protein + CO2 in the cytosol. 7-methyl-octanoyl-ACPmalonyl-[acyl-carrier-protein] C-acyltransferase (decarboxylating) (EC 2.3.1.41), encoded by Clostridium_saudiense_JCC.RAST.CDS.2538 and Clostridium_saudiense_JCC.RAST.CDS.2543. MetaNetX MNXR47563.
- 9-methyl-3-oxo-decanoyl-ACP + H+ + NADPH ⇌ 9-methyl-3-hydroxy-decanoyl-ACP + NADP+ in the cytosol. 9-methyl-3-oxo-decanoyl-ACPNADP+ oxidoreductase (EC 1.1.1.100), encoded by Clostridium_saudiense_JCC.RAST.CDS.2539 or Clostridium_saudiense_JCC.RAST.CDS.2968 or Clostridium_saudiense_JCC.RAST.CDS.2105 or Clostridium_saudiense_JCC.RAST.CDS.511. MetaNetX MNXR27667.
- 9-methyl-3-hydroxy-decanoyl-ACP → 9-methyl-trans-dec-2-enoyl-ACP + H2O in the cytosol. 9-methyl-3-hydroxy-decanoyl-ACP hydro-lyase (EC 4.2.1.59), no gene assigned. MetaNetX MNXR27668.
- 9-methyl-trans-dec-2-enoyl-ACP + H+ + NADH → 9-methyl-decanoyl-ACP + NAD+ in the cytosol. 9-methyl-trans-dec-2-enoyl-ACPNAD+ oxidoreductase (A-specific) (EC 1.3.1.9), no gene assigned. MetaNetX MNXR27715.
- 9-methyl-decanoyl-ACP + H+ + Malonyl-[acyl-carrier protein] → 11-methyl-3-oxo-dodecanoyl-ACP + acyl carrier protein + CO2 in the cytosol. 9-methyl-decanoyl-ACPmalonyl-[acyl-carrier-protein] C-acyltransferase (decarboxylating) (EC 2.3.1.41), encoded by Clostridium_saudiense_JCC.RAST.CDS.2543 and Clostridium_saudiense_JCC.RAST.CDS.2538. MetaNetX MNXR47564.
- 11-methyl-3-oxo-dodecanoyl-ACP + H+ + NADPH ⇌ 11-methyl-3-hydroxy-dodecanoyl-ACP + NADP+ in the cytosol. 11-methyl-3-oxo-dodecanoyl-ACPNADP+ oxidoreductase (EC 1.1.1.100), encoded by Clostridium_saudiense_JCC.RAST.CDS.2968 or Clostridium_saudiense_JCC.RAST.CDS.2105 or Clostridium_saudiense_JCC.RAST.CDS.2539 or Clostridium_saudiense_JCC.RAST.CDS.511. MetaNetX MNXR27671.
- 11-methyl-3-hydroxy-dodecanoyl-ACP → 11-methyl-trans-dodec-2-enoyl-ACP + H2O in the cytosol. 11-methyl-3-hydroxy-dodecanoyl-ACP hydro-lyase (EC 4.2.1.59), no gene assigned. MetaNetX MNXR27672.
- 11-methyl-trans-dodec-2-enoyl-ACP + H+ + NADH → 11-methyl-dodecanoyl-ACP + NAD+ in the cytosol. 11-methyl-trans-dodec-2-enoyl-ACPNAD+ oxidoreductase (A-specific) (EC 1.3.1.9), no gene assigned. MetaNetX MNXR27716.
- 11-methyl-dodecanoyl-ACP + H+ + Malonyl-[acyl-carrier protein] → 13-methyl-3-oxo-tetra-decanoyl-ACP + acyl carrier protein + CO2 in the cytosol. 11-methyl-dodecanoyl-ACPmalonyl-[acyl-carrier-protein] C-acyltransferase (decarboxylating) (EC 2.3.1.41), encoded by Clostridium_saudiense_JCC.RAST.CDS.2543 and Clostridium_saudiense_JCC.RAST.CDS.2538. MetaNetX MNXR47565.
- 13-methyl-3-oxo-tetra-decanoyl-ACP + H+ + NADPH ⇌ 13-methyl-3-hydroxy-tetra-decanoyl-ACP + NADP+ in the cytosol. 13-methyl-3-oxo-tetra-decanoyl-ACPNADP+ oxidoreductase (EC 1.1.1.100), encoded by Clostridium_saudiense_JCC.RAST.CDS.2539 or Clostridium_saudiense_JCC.RAST.CDS.2105 or Clostridium_saudiense_JCC.RAST.CDS.2968 or Clostridium_saudiense_JCC.RAST.CDS.511. MetaNetX MNXR27675.
- 13-methyl-3-hydroxy-tetra-decanoyl-ACP → 13-methyl-trans-tetra-dec-2-enoyl-ACP + H2O in the cytosol. 13-methyl-3-hydroxy-tetra-decanoyl-ACP hydro-lyase (EC 4.2.1.59), no gene assigned. MetaNetX MNXR27676.
- 13-methyl-trans-tetra-dec-2-enoyl-ACP + H+ + NADH → 13-methyl-tetra-decanoyl-ACP + NAD+ in the cytosol. 13-methyl-trans-tetra-dec-2-enoyl-ACPNAD+ oxidoreductase (A-specific) (EC 1.3.1.9), no gene assigned. MetaNetX MNXR27717.
- 13-methyl-tetra-decanoyl-ACP + H+ + Malonyl-[acyl-carrier protein] → 15-methyl-3-oxo-hexa-decanoyl-ACP + acyl carrier protein + CO2 in the cytosol. 13-methyl-tetra-decanoyl-ACPmalonyl-[acyl-carrier-protein] C-acyltransferase (decarboxylating) (EC 2.3.1.41), encoded by Clostridium_saudiense_JCC.RAST.CDS.2538 and Clostridium_saudiense_JCC.RAST.CDS.2543. MetaNetX MNXR47566.
- 15-methyl-3-oxo-hexa-decanoyl-ACP + H+ + NADPH ⇌ 15-methyl-3-hydroxy-hexa-decanoyl-ACP + NADP+ in the cytosol. 15-methyl-3-oxo-hexa-decanoyl-ACPNADP+ oxidoreductase (EC 1.1.1.100), encoded by Clostridium_saudiense_JCC.RAST.CDS.511 or Clostridium_saudiense_JCC.RAST.CDS.2539 or Clostridium_saudiense_JCC.RAST.CDS.2968 or Clostridium_saudiense_JCC.RAST.CDS.2105. MetaNetX MNXR27679.
- 15-methyl-3-hydroxy-hexa-decanoyl-ACP → 15-methyl-trans-hexa-dec-2-enoyl-ACP + H2O in the cytosol. 15-methyl-3-hydroxy-hexa-decanoyl-ACP hydro-lyase (EC 4.2.1.59), no gene assigned. MetaNetX MNXR27680.
- 15-methyl-trans-hexa-dec-2-enoyl-ACP + H+ + NADH → 15-methyl-hexa-decanoyl-ACP + NAD+ in the cytosol. 15-methyl-trans-hexa-dec-2-enoyl-ACPNAD+ oxidoreductase (A-specific) (EC 1.3.1.9), no gene assigned. MetaNetX MNXR27718.
- 2-methylbutanoyl-ACP,2-methylbutyryl-ACP + H+ + Malonyl-[acyl-carrier protein] → 4-methyl-3-oxo-hexanoyl-ACP + acyl carrier protein + CO2 in the cytosol. 4-methyl-3-oxo-hexanoyl-ACPmalonyl-[acyl-carrier-protein] C-acyltransferase (decarboxylating) (EC 2.3.1.41), encoded by Clostridium_saudiense_JCC.RAST.CDS.2543 and Clostridium_saudiense_JCC.RAST.CDS.2538. MetaNetX MNXR47554.
- 4-methyl-3-oxo-hexanoyl-ACP + H+ + NADPH ⇌ 4-methyl-3-hydroxy-hexanoyl-ACP + NADP+ in the cytosol. 4-methyl-3-oxo-hexanoyl-ACPNADP+ oxidoreductase (EC 1.1.1.100), encoded by Clostridium_saudiense_JCC.RAST.CDS.511 or Clostridium_saudiense_JCC.RAST.CDS.2539 or Clostridium_saudiense_JCC.RAST.CDS.2105 or Clostridium_saudiense_JCC.RAST.CDS.2968. MetaNetX MNXR27634.
- 4-methyl-3-hydroxy-hexanoyl-ACP → 4-methyl-trans-hex-2-enoyl-ACP + H2O in the cytosol. 4-methyl-3-hydroxy-hexanoyl-ACP hydro-lyase (EC 4.2.1.59), no gene assigned. MetaNetX MNXR27635.
- 4-methyl-trans-hex-2-enoyl-ACP + H+ + NADH → 4-methyl-hexanoyl-ACP + NAD+ in the cytosol. 4-methyl-trans-hex-2-enoyl-ACPNAD+ oxidoreductase (A-specific) (EC 1.3.1.9), no gene assigned. MetaNetX MNXR27707.
- 4-methyl-hexanoyl-ACP + H+ + Malonyl-[acyl-carrier protein] → 6-methyl-3-oxo-octanoyl-ACP + acyl carrier protein + CO2 in the cytosol. 4-methyl-hexanoyl-ACPmalonyl-[acyl-carrier-protein] C-acyltransferase (decarboxylating) (EC 2.3.1.41), encoded by Clostridium_saudiense_JCC.RAST.CDS.2543 and Clostridium_saudiense_JCC.RAST.CDS.2538. MetaNetX MNXR47555.
- 6-methyl-3-oxo-octanoyl-ACP + H+ + NADPH ⇌ 6-methyl-3-hydroxy-octanoyl-ACP + NADP+ in the cytosol. 6-methyl-3-oxo-octanoyl-ACPNADP+ oxidoreductase (EC 1.1.1.100), encoded by Clostridium_saudiense_JCC.RAST.CDS.511 or Clostridium_saudiense_JCC.RAST.CDS.2105 or Clostridium_saudiense_JCC.RAST.CDS.2968 or Clostridium_saudiense_JCC.RAST.CDS.2539. MetaNetX MNXR27638.
- 6-methyl-3-hydroxy-octanoyl-ACP → 6-methyl-trans-oct-2-enoyl-ACP + H2O in the cytosol. 6-methyl-3-hydroxy-octanoyl-ACP hydro-lyase (EC 4.2.1.59), no gene assigned. MetaNetX MNXR27639.
- 6-methyl-trans-oct-2-enoyl-ACP + H+ + NADH → 6-methyl-octanoyl-ACP + NAD+ in the cytosol. 6-methyl-trans-oct-2-enoyl-ACPNAD+ oxidoreductase (A-specific) (EC 1.3.1.9), no gene assigned. MetaNetX MNXR27708.
- 6-methyl-octanoyl-ACP + H+ + Malonyl-[acyl-carrier protein] → 8-methyl-3-oxo-decanoyl-ACP + acyl carrier protein + CO2 in the cytosol. 6-methyl-octanoyl-ACPmalonyl-[acyl-carrier-protein] C-acyltransferase (decarboxylating) (EC 2.3.1.41), encoded by Clostridium_saudiense_JCC.RAST.CDS.2538 and Clostridium_saudiense_JCC.RAST.CDS.2543. MetaNetX MNXR47556.
- 8-methyl-3-oxo-decanoyl-ACP + H+ + NADPH ⇌ 8-methyl-3-hydroxy-decanoyl-ACP + NADP+ in the cytosol. 8-methyl-3-oxo-decanoyl-ACPNADP+ oxidoreductase (EC 1.1.1.100), encoded by Clostridium_saudiense_JCC.RAST.CDS.2105 or Clostridium_saudiense_JCC.RAST.CDS.2968 or Clostridium_saudiense_JCC.RAST.CDS.2539 or Clostridium_saudiense_JCC.RAST.CDS.511. MetaNetX MNXR27642.
- 8-methyl-3-hydroxy-decanoyl-ACP → 8-methyl-trans-dec-2-enoyl-ACP + H2O in the cytosol. 8-methyl-3-hydroxy-decanoyl-ACP hydro-lyase (EC 4.2.1.59), no gene assigned. MetaNetX MNXR27643.
- 8-methyl-trans-dec-2-enoyl-ACP + H+ + NADH → 8-methyl-decanoyl-ACP + NAD+ in the cytosol. 8-methyl-trans-dec-2-enoyl-ACPNAD+ oxidoreductase (A-specific) (EC 1.3.1.9), no gene assigned. MetaNetX MNXR27709.
- 8-methyl-decanoyl-ACP + H+ + Malonyl-[acyl-carrier protein] → 10-methyl-3-oxo-dodecanoyl-ACP + acyl carrier protein + CO2 in the cytosol. 8-methyl-decanoyl-ACPmalonyl-[acyl-carrier-protein] C-acyltransferase (decarboxylating) (EC 2.3.1.41), encoded by Clostridium_saudiense_JCC.RAST.CDS.2538 and Clostridium_saudiense_JCC.RAST.CDS.2543. MetaNetX MNXR47557.
- 10-methyl-3-oxo-dodecanoyl-ACP + H+ + NADPH ⇌ 10-methyl-3-hydroxy-dodecanoyl-ACP + NADP+ in the cytosol. 10-methyl-3-oxo-dodecanoyl-ACPNADP+ oxidoreductase (EC 1.1.1.100), encoded by Clostridium_saudiense_JCC.RAST.CDS.511 or Clostridium_saudiense_JCC.RAST.CDS.2968 or Clostridium_saudiense_JCC.RAST.CDS.2105 or Clostridium_saudiense_JCC.RAST.CDS.2539. MetaNetX MNXR27646.
- 10-methyl-3-hydroxy-dodecanoyl-ACP → 10-methyl-trans-dodec-2-enoyl-ACP + H2O in the cytosol. 10-methyl-3-hydroxy-dodecanoyl-ACP hydro-lyase (EC 4.2.1.59), no gene assigned. MetaNetX MNXR27647.
- 10-methyl-trans-dodec-2-enoyl-ACP + H+ + NADH → 10-methyl-dodecanoyl-ACP + NAD+ in the cytosol. 10-methyl-trans-dodec-2-enoyl-ACPNAD+ oxidoreductase (A-specific) (EC 1.3.1.9), no gene assigned. MetaNetX MNXR27710.
- 10-methyl-dodecanoyl-ACP + H+ + Malonyl-[acyl-carrier protein] → 12-methyl-3-oxo-tetra-decanoyl-ACP + acyl carrier protein + CO2 in the cytosol. 10-methyl-dodecanoyl-ACPmalonyl-[acyl-carrier-protein] C-acyltransferase (decarboxylating) (EC 2.3.1.41), encoded by Clostridium_saudiense_JCC.RAST.CDS.2543 and Clostridium_saudiense_JCC.RAST.CDS.2538. MetaNetX MNXR47558.
- 12-methyl-3-oxo-tetra-decanoyl-ACP + H+ + NADPH ⇌ 12-methyl-3-hydroxy-tetra-decanoyl-ACP + NADP+ in the cytosol. 12-methyl-3-oxo-tetra-decanoyl-ACPNADP+ oxidoreductase (EC 1.1.1.100), encoded by Clostridium_saudiense_JCC.RAST.CDS.2539 or Clostridium_saudiense_JCC.RAST.CDS.2968 or Clostridium_saudiense_JCC.RAST.CDS.2105 or Clostridium_saudiense_JCC.RAST.CDS.511. MetaNetX MNXR27650.
- 12-methyl-3-hydroxy-tetra-decanoyl-ACP → 12-methyl-trans-tetra-dec-2-enoyl-ACP + H2O in the cytosol. 12-methyl-3-hydroxy-tetra-decanoyl-ACP hydro-lyase (EC 4.2.1.59), no gene assigned. MetaNetX MNXR27651.
- 12-methyl-trans-tetra-dec-2-enoyl-ACP + H+ + NADH → 12-methyl-tetra-decanoyl-ACP + NAD+ in the cytosol. 12-methyl-trans-tetra-dec-2-enoyl-ACPNAD+ oxidoreductase (A-specific) (EC 1.3.1.9), no gene assigned. MetaNetX MNXR27711.
- 12-methyl-tetra-decanoyl-ACP + H+ + Malonyl-[acyl-carrier protein] → 14-methyl-3-oxo-hexa-decanoyl-ACP + acyl carrier protein + CO2 in the cytosol. 12-methyl-tetra-decanoyl-ACPmalonyl-[acyl-carrier-protein] C-acyltransferase (decarboxylating) (EC 2.3.1.41), encoded by Clostridium_saudiense_JCC.RAST.CDS.2538 and Clostridium_saudiense_JCC.RAST.CDS.2543. MetaNetX MNXR47559.
- 14-methyl-3-oxo-hexa-decanoyl-ACP + H+ + NADPH ⇌ 14-methyl-3-hydroxy-hexa-decanoyl-ACP + NADP+ in the cytosol. 14-methyl-3-oxo-hexa-decanoyl-ACPNADP+ oxidoreductase (EC 1.1.1.100), encoded by Clostridium_saudiense_JCC.RAST.CDS.2105 or Clostridium_saudiense_JCC.RAST.CDS.2968 or Clostridium_saudiense_JCC.RAST.CDS.2539 or Clostridium_saudiense_JCC.RAST.CDS.511. MetaNetX MNXR27654.
- 14-methyl-3-hydroxy-hexa-decanoyl-ACP → 14-methyl-trans-hexa-dec-2-enoyl-ACP + H2O in the cytosol. 14-methyl-3-hydroxy-hexa-decanoyl-ACP hydro-lyase (EC 4.2.1.59), no gene assigned. MetaNetX MNXR27655.
- 14-methyl-trans-hexa-dec-2-enoyl-ACP + H+ + NADH → 14-methyl-hexa-decanoyl-ACP + NAD+ in the cytosol. 14-methyl-trans-hexa-dec-2-enoyl-ACPNAD+ oxidoreductase (A-specific) (EC 1.3.1.9), no gene assigned. MetaNetX MNXR27712.
- 4-methyl-pentanoyl-ACP + H+ + Malonyl-[acyl-carrier protein] → 6-methyl-3-oxo-heptanoyl-ACP + acyl carrier protein + CO2 in the cytosol. 4-methyl-pentanoyl-ACPmalonyl-[acyl-carrier-protein] C-acyltransferase (decarboxylating) (EC 2.3.1.41), encoded by Clostridium_saudiense_JCC.RAST.CDS.2538 and Clostridium_saudiense_JCC.RAST.CDS.2543. MetaNetX MNXR47569.
- 6-methyl-3-oxo-heptanoyl-ACP + H+ + NADPH ⇌ 6-methyl-3-hydroxy-heptanoyl-ACP + NADP+ in the cytosol. 6-methyl-3-oxo-heptanoyl-ACPNADP+ oxidoreductase (EC 1.1.1.100), encoded by Clostridium_saudiense_JCC.RAST.CDS.511 or Clostridium_saudiense_JCC.RAST.CDS.2968 or Clostridium_saudiense_JCC.RAST.CDS.2105 or Clostridium_saudiense_JCC.RAST.CDS.2539. MetaNetX MNXR27688.
- Butyryl-ACP (n-C4:0ACP) + H+ + Malonyl-[acyl-carrier protein] → 3-Oxohexanoyl-[acyl-carrier protein] + acyl carrier protein + CO2 in the cytosol. 3-oxoacyl-[acyl-carrier-protein] synthase (n-C6:0) (EC 2.3.1.41), encoded by Clostridium_saudiense_JCC.RAST.CDS.2543 and Clostridium_saudiense_JCC.RAST.CDS.2538. MetaNetX MNXR81385.
- 3-Oxohexanoyl-[acyl-carrier protein] + H+ + NADPH ⇌ (R)-3-Hydroxyhexanoyl-[acyl-carrier protein] + NADP+ in the cytosol. 3-oxoacyl-[acyl-carrier-protein] reductase (n-C6:0) (EC 1.1.1.100), encoded by Clostridium_saudiense_JCC.RAST.CDS.2539 or Clostridium_saudiense_JCC.RAST.CDS.2968 or Clostridium_saudiense_JCC.RAST.CDS.2105 or Clostridium_saudiense_JCC.RAST.CDS.511. MetaNetX MNXR68190.
- 6-methyl-heptanoyl-ACP + H+ + Malonyl-[acyl-carrier protein] → 8-methyl-3-oxo-nonanoyl-ACP + acyl carrier protein + CO2 in the cytosol. 6-methyl-heptanoyl-ACPmalonyl-[acyl-carrier-protein] C-acyltransferase (decarboxylating) (EC 2.3.1.41), encoded by Clostridium_saudiense_JCC.RAST.CDS.2538 and Clostridium_saudiense_JCC.RAST.CDS.2543. MetaNetX MNXR47570.
- 8-methyl-3-oxo-nonanoyl-ACP + H+ + NADPH ⇌ 8-methyl-3-hydroxy-nonanoyl-ACP + NADP+ in the cytosol. 8-methyl-3-oxo-nonanoyl-ACPNADP+ oxidoreductase (EC 1.1.1.100), encoded by Clostridium_saudiense_JCC.RAST.CDS.511 or Clostridium_saudiense_JCC.RAST.CDS.2105 or Clostridium_saudiense_JCC.RAST.CDS.2968 or Clostridium_saudiense_JCC.RAST.CDS.2539. MetaNetX MNXR27692.
- H+ + Hexanoyl-ACP (n-C6:0ACP) + Malonyl-[acyl-carrier protein] → 3-Oxooctanoyl-[acyl-carrier protein] + acyl carrier protein + CO2 in the cytosol. 3-oxoacyl-[acyl-carrier-protein] synthase (n-C8:0) (EC 2.3.1.41), encoded by Clostridium_saudiense_JCC.RAST.CDS.2538 and Clostridium_saudiense_JCC.RAST.CDS.2543. MetaNetX MNXR81386.
- 3-Oxooctanoyl-[acyl-carrier protein] + H+ + NADPH ⇌ (R)-3-Hydroxyoctanoyl-[acyl-carrier protein] + NADP+ in the cytosol. 3-oxoacyl-[acyl-carrier-protein] reductase (n-C8:0) (EC 1.1.1.100), encoded by Clostridium_saudiense_JCC.RAST.CDS.511 or Clostridium_saudiense_JCC.RAST.CDS.2968 or Clostridium_saudiense_JCC.RAST.CDS.2105 or Clostridium_saudiense_JCC.RAST.CDS.2539. MetaNetX MNXR68191.
- 8-methyl-nonanoyl-ACP + H+ + Malonyl-[acyl-carrier protein] → 10-methyl-3-oxo-undecanoyl-ACP + acyl carrier protein + CO2 in the cytosol. 8-methyl-nonanoyl-ACPmalonyl-[acyl-carrier-protein] C-acyltransferase (decarboxylating) (EC 2.3.1.41), encoded by Clostridium_saudiense_JCC.RAST.CDS.2538 and Clostridium_saudiense_JCC.RAST.CDS.2543. MetaNetX MNXR47571.
- 10-methyl-3-oxo-undecanoyl-ACP + H+ + NADPH ⇌ 10-methyl-3-hydroxy-undecanoyl-ACP + NADP+ in the cytosol. 10-methyl-3-oxo-undecanoyl-ACPNADP+ oxidoreductase (EC 1.1.1.100), encoded by Clostridium_saudiense_JCC.RAST.CDS.511 or Clostridium_saudiense_JCC.RAST.CDS.2105 or Clostridium_saudiense_JCC.RAST.CDS.2968 or Clostridium_saudiense_JCC.RAST.CDS.2539. MetaNetX MNXR27696.
- (R)-3-hydroxybutanoyl-CoA(4-) ⇌ crotonoyl-CoA(4-) + H2O in the cytosol. 3-hydroxyacyl-CoA ((R)-3-hydroxybutanoyl-CoA) (EC 4.2.1.55), encoded by Clostridium_saudiense_JCC.RAST.CDS.2124. MetaNetX MNXR154.
- ATP + CoA + tetradecanoate (n-C14:0) → AMP + Diphosphate + Tetradecanoyl-CoA (n-C14:0CoA) in the cytosol. Fatty-Acid- Coenzyme A Ligase (Tetradecanoate) (EC 6.2.1.3), encoded by Clostridium_saudiense_JCC.RAST.CDS.2315.
- ATP + CoA + Hexadecanoate (n-C16:0) → AMP + Palmitoyl-CoA (n-C16:0CoA) + Diphosphate in the cytosol. C160 Fatty Acid Activation (EC 6.2.1.3), encoded by Clostridium_saudiense_JCC.RAST.CDS.2315.
- ATP + CoA + Hexadecenoate (n-C16:1) ⇌ AMP + Hexadecenoyl-CoA (n-C16:1CoA) + Diphosphate in the cytosol. Fatty-Acid- Coenzyme A Ligase (Hexadecenoate), encoded by Clostridium_saudiense_JCC.RAST.CDS.2315. MetaNetX MNXR99156.
- ATP + CoA + octadecanoate (n-C18:0) → AMP + Diphosphate + Stearoyl-CoA (n-C18:0CoA) in the cytosol. C180 Fatty Acid Activation (EC 6.2.1.3), encoded by Clostridium_saudiense_JCC.RAST.CDS.2315.
- ATP + CoA + octadecenoate (n-C18:1) → AMP + Octadecenoyl-CoA (n-C18:1CoA) + Diphosphate in the cytosol. C181 Fatty Acid Activation (EC 6.2.1.3), encoded by Clostridium_saudiense_JCC.RAST.CDS.2315.
- ATP + CoA + Fatty acid (Anteiso-C15:0) ⇌ fa4coa,Anteiso-C15:0 CoA Anteisopentadecanoyl-CoA + AMP + Diphosphate in the cytosol. fatty-acid--CoA ligase (ANTEISO15) (EC 6.2.1.3), encoded by Clostridium_saudiense_JCC.RAST.CDS.2315. MetaNetX MNXR27602.
- ATP + CoA + Fatty acid (Anteiso-C17:0) ⇌ fa12coa,Anteiso-C17:0 CoA Anteisoheptadecanoyl-CoA + AMP + Diphosphate in the cytosol. fatty-acid--CoA ligase (ANTEISO17) (EC 6.2.1.3), encoded by Clostridium_saudiense_JCC.RAST.CDS.2315. MetaNetX MNXR27605.
- ATP + CoA + Fatty acid (Iso-C14:0) ⇌ AMP + fa1coa,Iso-C14:0 CoA Isotetradecanoyl-CoA + Diphosphate in the cytosol. fatty-acid--CoA ligase (ISO14) (EC 6.2.1.3), encoded by Clostridium_saudiense_JCC.RAST.CDS.2315. MetaNetX MNXR27601.
- ATP + CoA + Fatty acid (Iso-C15:0) ⇌ AMP + fa3coa,Iso-C15:0 CoA Isopentadecanoyl-CoA + Diphosphate in the cytosol. fatty-acid--CoA ligase (ISO15) (EC 6.2.1.3), encoded by Clostridium_saudiense_JCC.RAST.CDS.2315. MetaNetX MNXR27603.
- ATP + CoA + Fatty acid (iso-C16:0) ⇌ AMP + fa6coa,Iso-C16:0 CoA Isohexadecanoyl-CoA + Diphosphate in the cytosol. fatty-acid--CoA ligase (ISO16) (EC 6.2.1.3), encoded by Clostridium_saudiense_JCC.RAST.CDS.2315. MetaNetX MNXR27604.
- ATP + CoA + Fatty acid (Iso-C17:0) ⇌ AMP + fa11coa, Iso-C17:0 CoA Isoheptadecanoyl-CoA + Diphosphate in the cytosol. fatty-acid--CoA ligase (ISO17) (EC 6.2.1.3), encoded by Clostridium_saudiense_JCC.RAST.CDS.2315. MetaNetX MNXR27606.
- Acetyl-ACP + H+ + Malonyl-[acyl-carrier protein] → acyl carrier protein + Acetoacetyl-ACP + CO2 in the cytosol. beta-ketoacyl-ACP synthase (EC 2.3.1.41), encoded by Clostridium_saudiense_JCC.RAST.CDS.2543 and Clostridium_saudiense_JCC.RAST.CDS.2538. MetaNetX MNXR83172.
- Acetoacetyl-ACP + H+ + NADPH ⇌ (3R)-3-Hydroxyacyl-[acyl-carrier protein] + NADP+ in the cytosol. 3-oxoacyl-[acyl-carrier-protein] reductase (n-C4:0) (EC 1.1.1.100), encoded by Clostridium_saudiense_JCC.RAST.CDS.511 or Clostridium_saudiense_JCC.RAST.CDS.2968 or Clostridium_saudiense_JCC.RAST.CDS.2105 or Clostridium_saudiense_JCC.RAST.CDS.2539. MetaNetX MNXR74285.